EMBL GEMs Streptomyces catenulae NRRL B 2342: Nucleotide Metabolism
Organism: Streptomyces catenulae NRRL B 2342
3 reactions and 3 genes.
The model file names no subsystems; reactions are grouped by the subsystem or pathway that their identifiers have in BiGG, VMH, KEGG or MetaCyc, so a group may be only a fragment of its pathway.

1. Adenylate kinase (Inorganic triphosphate) (ADK2), EC 2.7.4.3
   AMP + Inorganic triphosphate <-> ADP + Diphosphate  (cytosol)
   Genes: WP_030283437.1

2. CMP deaminase (CMPDAi), EC 3.5.4.12
   CMP + H+ + H2O -> Ammonium + UMP  (cytosol)
   Genes: WP_030281214.1

3. CTP synthase  NH3 (CTPS1), EC 6.3.4.2
   ATP + Ammonium + UTP -> ADP + CTP + 2 H+ + Phosphate  (cytosol)
   Genes: WP_030285163.1